One subsystem of AGORA2 Lachnospiraceae nov ERR2221097, a genome-scale metabolic model of Lachnospiraceae nov ERR2221097, version 2.01: 10 reactions and 9 genes.
Reactions are grouped by the subsystem they have in other AGORA2 strains.

1. acyl-carrier protein synthase, EC 2.7.8.7
   apoprotein + CoA -> acyl carrier protein + H+ + adenosine 3,5-bismonophosphate(4-)  (cytoplasm)

2. 3-methyl-2-oxobutanoate hydroxymethyltransferase, EC 2.1.2.11
   3-methyl-2-oxobutanoate + H2O + 5,10-Methylenetetrahydrofolate -> 2-Dehydropantoate + 5,6,7,8-Tetrahydrofolate  (cytoplasm)
   Genes: ERR2221097.contigs.RAST.CDS.99

3. 2 dehydropantoate 2 reductase, EC 1.1.1.169
   2-Dehydropantoate + H+ + NADPH <-> NADP+ + (R)-Pantoate  (cytoplasm)
   Genes: ERR2221097.contigs.RAST.CDS.2609 or ERR2221097.contigs.RAST.CDS.1180 or ERR2221097.contigs.RAST.CDS.2722

4. pantothenate synthase, EC 6.3.2.1
   beta-alanine + ATP + (R)-Pantoate -> AMP + H+ + (R)-Pantothenate + Diphosphate  (cytoplasm)
   Genes: ERR2221097.contigs.RAST.CDS.100

5. Pantothenate Kinase, EC 2.7.1.33
   ATP + (R)-Pantothenate -> D-4-Phosphopantothenate + ADP + H+  (cytoplasm)
   Genes: ERR2221097.contigs.RAST.CDS.1262

6. Phosphopantothenate-Cysteine Ligase, EC 6.3.2.-, 6.3.2.5
   D-4-Phosphopantothenate + ATP + L-cysteine -> N-((R)-4-Phosphopantothenoyl)-L-cysteine + AMP + H+ + Diphosphate  (cytoplasm)
   Genes: ERR2221097.contigs.RAST.CDS.102

7. Phosphopantothenoylcysteine Decarboxylase, EC 4.1.1.36
   N-((R)-4-Phosphopantothenoyl)-L-cysteine + H+ -> CO2 + Pantetheine 4-phosphate  (cytoplasm)
   Genes: ERR2221097.contigs.RAST.CDS.102 and ERR2221097.contigs.RAST.CDS.102

8. Phosphopantetheine Adenylyltransferase (Ec 2.7.7.3)
   ATP + H+ + Pantetheine 4-phosphate -> Dephospho-CoA + Diphosphate  (cytoplasm)
   Genes: ERR2221097.contigs.RAST.CDS.2566

9. Dephospho Coenzyme A Kinase, EC 2.7.1.24
   ATP + Dephospho-CoA -> ADP + CoA + H+  (cytoplasm)
   Genes: ERR2221097.contigs.RAST.CDS.563

10. (R)-4-Phosphopantothenate:L-Cysteine Ligase Ec:6.3.2.5
   D-4-Phosphopantothenate + CTP + L-cysteine -> N-((R)-4-Phosphopantothenoyl)-L-cysteine + CMP + H+ + Diphosphate  (cytoplasm)
   Genes: ERR2221097.contigs.RAST.CDS.102

Subsystem: CoA synthesis